A KEGG organism pathway
Organism: Shewanella benthica (Prokaryotes > Bacteria > other Gammaproteobacteria > Shewanella)
The steps and any description are KEGG's general ones. This genome's genes are matched to them by orthology.

Reaction sequence 1:
Step 1: Acetyl-CoA <=> Acetyl phosphate. Acetyl-CoA + Orthophosphate <=> CoA + Acetyl phosphate (R00230, EC 2.3.1.8). Catalysed by phosphate acetyltransferase: pta (SHEWBE_3382).
Step 2: Acetyl phosphate <=> Acetate. ATP + Acetate <=> ADP + Acetyl phosphate (R00315, EC 2.7.2.1). Catalysed by acetate kinase: ackA (SHEWBE_3381).

Further reactions:
L-Glutamate => 2-Oxoglutarate. L-Glutamate + NAD+ + H2O <=> 2-Oxoglutarate + Ammonia + NADH + H+ (R00243, EC 1.4.1.2). Catalysed by glutamate dehydrogenase: gdhB (SHEWBE_2398).
Taurine => 5-L-Glutamyl-taurine. (5-L-Glutamyl)-peptide + Taurine <=> Peptide + 5-L-Glutamyl-taurine (R01687, EC 2.3.2.2). Catalysed by gamma-glutamyltranspeptidase / glutathione hydrolase: ggt (SHEWBE_3089).
L-Alanine <=> Pyruvate. L-Alanine + NAD+ + H2O <=> Pyruvate + Ammonia + NADH + H+ (R00396, EC 1.4.1.1). Catalysed by alanine dehydrogenase: ald (SHEWBE_2635), SHEWBE_1399.

Name of this pathway: Taurine and hypotaurine metabolism - Shewanella benthica
KEGG pathway sbk00430
Class: Metabolism > Metabolism of other amino acids

Modules complete in this genome:
Phosphate acetyltransferase-acetate kinase pathway, acetyl-CoA => acetate (M00579)
